Pathway: Teichoic acid biosynthesis - Nocardia yunnanensis
KEGG pathway nyu00552
Organism: Nocardia yunnanensis (Prokaryotes > Bacteria > Actinomycetota > Nocardia)
The steps and any description are KEGG's general ones. This genome's genes are matched to them by orthology.
Class: Metabolism > Glycan biosynthesis and metabolism

[Reactions]
di-trans,poly-cis-Undecaprenyl diphosphate => di-trans,poly-cis-Undecaprenyl phosphate. di-trans,poly-cis-Undecaprenyl diphosphate + H2O <=> di-trans,poly-cis-Undecaprenyl phosphate + Orthophosphate (R05627, EC 3.6.1.27). Catalysed by undecaprenyl-diphosphatase: D7D52_02865, D7D52_20050.
UDP-N-acetyl-D-glucosamine + di-trans,poly-cis-Undecaprenyl phosphate => N-Acetyl-alpha-D-glucosaminyl-diphospho-ditrans,octacis-undecaprenol. UDP-N-acetyl-D-glucosamine + di-trans,poly-cis-Undecaprenyl phosphate <=> N-Acetyl-alpha-D-glucosaminyl-diphospho-ditrans,octacis-undecaprenol + UMP (R12859, EC 2.7.8.33). Catalysed by UDP-GlcNAc:undecaprenyl-phosphate/decaprenyl-phosphate GlcNAc-1-phosphate transferase: D7D52_14995.
